Organism: Dioscorea dumetorum
Source: MapMan bin assignment (PLAZA 5.0)

Component ORC1 (2):
DDU394G0033, DDU801G0283

Component ORC2 (1):
DDU272G0257

Component ORC3 (2):
DDU375G0025, DDU613G0188

Component ORC4 (1):
DDU521G0158

Component ORC5 (1):
DDU389G0115

Component ORC6 (2):
DDU550G0363, DDU600G0001

MapMan bin: Cell cycle organisation > DNA replication > preinitiation > origin recognition complex
Identifier: 13.2.1.1
Parent bin: Cell cycle organisation > DNA replication > preinitiation
Child terms with annotated genes: Cell cycle organisation > DNA replication > preinitiation > origin recognition complex > component ORC1 (2); Cell cycle organisation > DNA replication > preinitiation > origin recognition complex > component ORC2 (1); Cell cycle organisation > DNA replication > preinitiation > origin recognition complex > component ORC3 (2); Cell cycle organisation > DNA replication > preinitiation > origin recognition complex > component ORC4 (1); Cell cycle organisation > DNA replication > preinitiation > origin recognition complex > component ORC5 (1); Cell cycle organisation > DNA replication > preinitiation > origin recognition complex > component ORC6 (2)
